Pathway: Amino sugar and nucleotide sugar metabolism - Methylorubrum extorquens DM4
KEGG pathway mdi00520
Organism: Methylorubrum extorquens DM4 (Prokaryotes > Bacteria > Alphaproteobacteria > Methylorubrum)
Genes are placed on KEGG's reference pathway by orthology. The organism may not use every step.
Class: Metabolism > Glycan biosynthesis and metabolism

UDP-MurNAc biosynthesis, Fru-6P => UDP-MurNAc (module M00995, complete in this genome):
Step 1: D-Fructose 6-phosphate => D-Glucosamine 6-phosphate. L-Glutamine + D-Fructose 6-phosphate <=> L-Glutamate + D-Glucosamine 6-phosphate (R00768, EC 2.6.1.16). Catalysed by glutamine---fructose-6-phosphate transaminase (isomerizing): glmS (METDI5153), METDI5330.
Step 2: D-Glucosamine 6-phosphate <=> alpha-D-Glucosamine 1-phosphate. alpha-D-Glucosamine 1-phosphate <=> D-Glucosamine 6-phosphate (R02060, EC 5.4.2.10). Catalysed by phosphoglucosamine mutase: glmM (METDI5896).
Step 3: alpha-D-Glucosamine 1-phosphate => N-Acetyl-alpha-D-glucosamine 1-phosphate. Acetyl-CoA + alpha-D-Glucosamine 1-phosphate <=> CoA + N-Acetyl-alpha-D-glucosamine 1-phosphate (R05332, EC 2.3.1.157). Catalysed by bifunctional UDP-N-acetylglucosamine pyrophosphorylase / glucosamine-1-phosphate N-acetyltransferase: putative glmU-like gene (METDI5152).
Step 4: N-Acetyl-alpha-D-glucosamine 1-phosphate => UDP-N-acetyl-alpha-D-glucosamine. UTP + N-Acetyl-alpha-D-glucosamine 1-phosphate <=> Diphosphate + UDP-N-acetyl-alpha-D-glucosamine (R00416, EC 2.7.7.23). Catalysed by bifunctional UDP-N-acetylglucosamine pyrophosphorylase / glucosamine-1-phosphate N-acetyltransferase: putative glmU-like gene.
Step 5: UDP-N-acetyl-alpha-D-glucosamine => UDP-N-acetyl-3-(1-carboxyvinyl)-D-glucosamine. Phosphoenolpyruvate + UDP-N-acetyl-alpha-D-glucosamine <=> UDP-N-acetyl-3-(1-carboxyvinyl)-D-glucosamine + Orthophosphate (R00660, EC 2.5.1.7). Catalysed by UDP-N-acetylglucosamine 1-carboxyvinyltransferase: murA (METDI2752).
Step 6: UDP-N-acetyl-3-(1-carboxyvinyl)-D-glucosamine => UDP-N-acetylmuramate. UDP-N-acetylmuramate + NAD+ <=> UDP-N-acetyl-3-(1-carboxyvinyl)-D-glucosamine + NADH + H+ (R03191, EC 1.3.1.98). Catalysed by UDP-N-acetylmuramate dehydrogenase: murB (METDI3715). Alternatively: UDP-N-acetylmuramate + NADP+ <=> UDP-N-acetyl-3-(1-carboxyvinyl)-D-glucosamine + NADPH + H+ (R03192, EC 1.3.1.98). Catalysed by UDP-N-acetylmuramate dehydrogenase: murB.

UDP-Glc biosynthesis, Glc => UDP-Glc (module M00549, complete in this genome):
Step 1: alpha-D-Glucose => alpha-D-Glucose 6-phosphate. ATP + alpha-D-Glucose <=> ADP + alpha-D-Glucose 6-phosphate (R01786, EC 2.7.1.2). Catalysed by glucokinase: METDI5432.
Step 2: alpha-D-Glucose 6-phosphate <=> D-Glucose 1-phosphate. D-Glucose 1-phosphate <=> alpha-D-Glucose 6-phosphate (R00959, EC 5.4.2.2). Catalysed by phosphoglucomutase: pgm (METDI3656); phosphomannomutase / phosphoglucomutase: METDI5119.
Step 3: D-Glucose 1-phosphate <=> UDP-glucose. UTP + D-Glucose 1-phosphate <=> Diphosphate + UDP-glucose (R00289, EC 2.7.7.9). Catalysed by UTP--glucose-1-phosphate uridylyltransferase: galU (METDI4066).

GDP-Man biosynthesis, Fru-6P => GDP-Man (module M01000, complete in this genome):
Step 1: D-Fructose 6-phosphate <=> D-Mannose 6-phosphate. D-Mannose 6-phosphate <=> D-Fructose 6-phosphate (R00772, EC 5.3.1.8). Catalysed by mannose-1-phosphate guanylyltransferase / mannose-6-phosphate isomerase: METDI5129, algA (METDI5850).
Step 2: D-Mannose 6-phosphate <=> D-Mannose 1-phosphate (R01818, EC 5.4.2.8). Catalysed by phosphomannomutase / phosphoglucomutase: METDI5119.
Step 3: D-Mannose 1-phosphate <=> GDP-mannose. GTP + D-Mannose 1-phosphate <=> Diphosphate + GDP-mannose (R00885, EC 2.7.7.13). Catalysed by mannose-1-phosphate guanylyltransferase / mannose-6-phosphate isomerase: METDI5129, algA.

UDP-GlcA/GalA biosynthesis, UDP-Glc => UDP-GlcA => UDP-GalA (module M00999, complete in this genome):
Step 1: UDP-glucose => UDP-glucuronate. UDP-glucose + H2O + 2 NAD+ <=> UDP-glucuronate + 2 NADH + 2 H+ (R00286, EC 1.1.1.22). Catalysed by UDPglucose 6-dehydrogenase: ugdH (METDI2710), ugdH (METDI3800).
Step 2: UDP-glucuronate <=> UDP-D-galacturonate (R01385, EC 5.1.3.6). Catalysed by UDP-glucuronate 4-epimerase: lspL (METDI3799).

UDP-MurNAc biosynthesis, anhMurNAc => UDP-MurNAc (module M00996, partly present):
Step 1: 1,6-Anhydro-N-acetyl-beta-muramate => N-Acetylmuramic acid 6-phosphate. ATP + 1,6-Anhydro-N-acetyl-beta-muramate + H2O <=> ADP + N-Acetylmuramic acid 6-phosphate (R12755, EC 2.7.1.170). Catalysed by anhydro-N-acetylmuramic acid kinase: METDI3758.
Step 2: N-Acetylmuramic acid 6-phosphate => N-Acetylmuramate. Reaction R11785. No gene is listed for this step.
Step 3: N-Acetylmuramate => N-Acetylmuramic acid alpha-1-phosphate. N-Acetylmuramate + ATP <=> N-Acetylmuramic acid alpha-1-phosphate + ADP (R11024, EC 2.7.1.221). Catalysed by N-acetylmuramate 1-kinase: METDI5466.
Step 4: N-Acetylmuramic acid alpha-1-phosphate => UDP-N-acetylmuramate. N-Acetylmuramic acid alpha-1-phosphate + UTP <=> UDP-N-acetylmuramate + Diphosphate (R11025, EC 2.7.7.99). Catalysed by N-acetyl-alpha-D-muramate 1-phosphate uridylyltransferase: METDI5465.

Further reactions:
UDP-glucuronate => UDP-D-xylose. UDP-glucuronate <=> UDP-D-xylose + CO2 (R01384, EC 4.1.1.35). Catalysed by UDP-glucuronate decarboxylase: METDI0129, METDI5127.
UDP-glucose <=> UDP-alpha-D-galactose (R00291, EC 5.1.3.2). Catalysed by UDP-glucose 4-epimerase: galE (METDI4065).
N-Acetyl-D-glucosamine 6-phosphate => D-Glucosamine 6-phosphate. N-Acetyl-D-glucosamine 6-phosphate + H2O <=> D-Glucosamine 6-phosphate + Acetate (R02059, EC 3.5.1.25). Catalysed by N-acetylglucosamine-6-phosphate deacetylase: METDI5329.
N-Acetyl-D-glucosamine => N-Acetyl-alpha-D-glucosamine 1-phosphate. N-Acetyl-D-glucosamine + ATP <=> N-Acetyl-alpha-D-glucosamine 1-phosphate + ADP (R08968, EC 2.7.1.162, 2.7.1.-). Catalysed by N-acetylmuramate 1-kinase: METDI5466.
Chitobiose => N-Acetyl-D-glucosamine. Chitobiose + H2O <=> 2 N-Acetyl-D-glucosamine (R00022, EC 3.2.1.52). Catalysed by beta-N-acetylhexosaminidase: METDI4201.
N-Acetylmuramic acid 6-phosphate <=> N-Acetyl-D-glucosamine 6-phosphate. (R)-Lactate + N-Acetyl-D-glucosamine 6-phosphate <=> N-Acetylmuramic acid 6-phosphate + H2O (R08555, EC 4.2.1.126). Catalysed by N-acetylmuramic acid 6-phosphate etherase: METDI5331.
alpha-D-Glucose 6-phosphate <=> beta-D-Fructose 6-phosphate (R02740, EC 5.3.1.9). Catalysed by transaldolase / glucose-6-phosphate isomerase: METDI5539.
alpha-D-Glucose 6-phosphate <=> D-Fructose 6-phosphate (R13199, EC 5.3.1.9). Catalysed by transaldolase / glucose-6-phosphate isomerase: METDI5539.
D-Glucose 1-phosphate <=> CDP-glucose. CTP + D-Glucose 1-phosphate <=> Diphosphate + CDP-glucose (R00956, EC 2.7.7.33). Catalysed by glucose-1-phosphate cytidylyltransferase: rfbF (METDI0983).
D-Glucose 1-phosphate => dTDP-glucose. dTTP + D-Glucose 1-phosphate <=> Diphosphate + dTDP-glucose (R02328, EC 2.7.7.24). Catalysed by glucose-1-phosphate thymidylyltransferase: rffH (METDI3177), rffH (p1METDI0035).
D-Mannose => D-Mannose 6-phosphate. Protein N(pi)-phospho-L-histidine + D-Mannose <=> Protein histidine + D-Mannose 6-phosphate (R02630, EC 2.7.1.191). Catalysed by mannose PTS system EIIA component: METDI1822.
GDP-mannose <=> GDP-L-galactose (R00889, EC 5.1.3.18). Catalysed by GDP-D-mannose 3', 5'-epimerase: gme (METDI5125).
GDP-mannose <=> GDP-L-gulose (R07672, EC 5.1.3.18). Catalysed by GDP-D-mannose 3', 5'-epimerase: gme.
D-Fructose => D-Fructose 6-phosphate. ATP + D-Fructose <=> ADP + D-Fructose 6-phosphate (R00760, EC 2.7.1.4). Catalysed by fructokinase: METDI3105.

Compounds on the reference map, across all species:
UDP-glucose; D-Glucose; UDP-N-acetyl-alpha-D-glucosamine; UDP-alpha-D-galactose; D-Fructose 6-phosphate; D-Fructose; GDP-mannose; D-Glucose 1-phosphate; N-Acetyl-D-glucosamine; D-Mannose; UDP-glucuronate; D-Xylose; UDP-D-xylose; D-Glucuronate; UDP-N-acetyl-D-galactosamine; D-Arabinose; L-Arabinose; alpha-D-Glucose; D-Mannose 6-phosphate; GDP-L-fucose; D-Glucosamine; D-Galacturonate; D-Glucosamine 6-phosphate; N-Acetyl-D-glucosamine 6-phosphate; GDP-glucose; alpha-D-Galactose 1-phosphate; Chitin; ADP-glucose; CDP-glucose; UDP-D-galacturonate; D-Mannose 1-phosphate; N-Acetyl-D-mannosamine; alpha-D-Glucose 6-phosphate; Pectin; Chitosan; dTDP-glucose; UDP-L-arabinose; GDP-D-mannuronate; alpha-D-Galactose; L-Fucose; UDP-N-acetylmuramate; N-Acetyl-D-galactosamine; UDP-N-acetyl-D-mannosamine; UDP-apiose; Chitobiose; D-Galactosamine; GDP-L-galactose; 1,4-beta-D-Xylan; Arabinan; N-Acetylmuramate; L-Fucose 1-phosphate; UDP-alpha-D-galactofuranose; alpha-D-Xylose 1-phosphate; beta-L-Arabinose 1-phosphate; 1-Phospho-alpha-D-galacturonate; N-Acetyl-D-mannosamine 6-phosphate; N-Acetyl-alpha-D-glucosamine 1-phosphate; UDP-N-acetyl-3-(1-carboxyvinyl)-D-glucosamine; D-Glucuronate 1-phosphate; D-Glucosaminide; alpha-D-Glucosamine 1-phosphate; N-Acetyl-D-galactosamine 6-phosphate; D-Galactosamine 6-phosphate; UDP-6-sulfoquinovose; GDP-L-gulose; alpha-D-Arabinopyranose 1-phosphate; N-Acetylmuramic acid 6-phosphate; GDP-D-arabinopyranose; N-Acetyl-alpha-D-galactosamine 1-phosphate; UDP-L-arabinofuranose; 1,6-Anhydro-N-acetyl-beta-muramate; N-Acetylmuramic acid alpha-1-phosphate; alpha-D-Galactosamine 1-phosphate

Modules complete in this genome:
UDP-Glc biosynthesis, Glc => UDP-Glc (M00549)
UDP-GlcNAc biosynthesis, prokaryotes, Fru-6P => UDP-GlcNAc (M00909)
UDP-MurNAc biosynthesis, Fru-6P => UDP-MurNAc (M00995)
UDP-GlcA/GalA biosynthesis, UDP-Glc => UDP-GlcA => UDP-GalA (M00999)
GDP-Man biosynthesis, Fru-6P => GDP-Man (M01000)

Related pathways:
Glycolysis / Gluconeogenesis; Pentose and glucuronate interconversions; Fructose and mannose metabolism; Galactose metabolism; Ascorbate and aldarate metabolism; Starch and sucrose metabolism; Streptomycin biosynthesis; Polyketide sugar unit biosynthesis; Acarbose and validamycin biosynthesis; Lipopolysaccharide biosynthesis; Biosynthesis of various nucleotide sugars; Peptidoglycan biosynthesis
